Galactose metabolism in Salegentibacter flavus

Class: Carbohydrate metabolism. Proteins placed by automatic annotation (unreviewed entries).

Member: UDP-glucose--hexose-1-phosphate uridylyltransferase (EC 2.7.7.12). Genes: SAMN05660413_03060 (A0A1I5CWX0)
  alpha-D-galactose 1-phosphate + UDP-alpha-D-glucose = alpha-D-glucose 1-phosphate + UDP-alpha-D-galactose [RHEA:13989]
Member: UDP-glucose 4-epimerase (EC 5.1.3.2). Genes: SAMN05660413_01130 (A0A1I4Z688)
  UDP-alpha-D-glucose = UDP-alpha-D-galactose [RHEA:22168]
